Entner-Doudoroff pathway in Microbacteriaceae bacterium SG E 30 P1

Genome GCA_020535405.1 (Actinomycetota); 1 of 1 orthologous groups present.

- Eda, 2-keto-3-deoxy-6-phosphogluconate aldolase (COG0800; EC 4.1.2.14): LH407_04235 (UDF14072.1, 209 aa)
